UDP-N-acetylmuramoyl-pentapeptide biosynthesis III (meso-diaminopimelate containing) in Minicystis rosea
Subsystem of Minicystis-rosea (paromita98/RECONSTRUCTION-OF-GENOME-SCALE-METABOLIC-MODEL), a genome-scale metabolic model of Minicystis rosea. It holds 8 reactions and 7 genes.

- Phosphoenolpyruvate + UDP-N-acetylglucosamine => Phosphate + UDP-N-acetylglucosamine enolpyruvate in the cytosol. Phosphoenolpyruvate:UDP-N-acetyl-D-glucosamine 1-carboxyvinyl-transferase (EC 2.5.1.7), encoded by NZ_CP016211_1_9747947_9749215. KEGG R00660; MetaNetX MNXR105032.
- H+ + NADH + UDP-N-acetylglucosamine enolpyruvate => NAD + UDP-MurNAc in the cytosol. UDP-N-acetylmuramate:NADP+ oxidoreductase (EC 1.3.1.98, 1.1.1.158), encoded by NZ_CP016211_1_11002269_11003297. MetaNetX MNXR108012.
- ATP + L-Alanine + UDP-MurNAc => H+ + ADP + Phosphate + UDP-N-acetylmuramoyl-L-alanine in the cytosol. UDP-N-acetylmuramate:L-alanine ligase (ADP-forming) (EC 6.3.2.8), encoded by NZ_CP016211_1_386928_385561. MetaNetX MNXR105039.
- H+ + NADPH + UDP-N-acetylglucosamine enolpyruvate => NADP + UDP-MurNAc in the cytosol. UDP-N-acetylmuramate:NADP+ oxidoreductase (EC 1.3.1.98, 1.1.1.158), encoded by NZ_CP016211_1_11002269_11003297. MetaNetX MNXR105041.
- ATP + 2 D-Alanine => H+ + ADP + Phosphate + Ala-Ala in the cytosol. D-AlanineD-Alanine ligase (ADP-forming) (EC 6.3.2.4), encoded by NZ_CP016211_1_11068045_11066945 or NZ_CP016211_1_14477427_14478356. KEGG R01150; MetaNetX MNXR95678.
- ATP + Ala-Ala + UDP-N-acetylmuramoyl-L-alanyl-D-glutamyl-L-lysine => H+ + ADP + Phosphate + UDP-N-acetylmuramoyl-L-alanyl-D-glutamyl-L-lysyl-D-alanyl-D-alanine in the cytosol. UDP-N-acetylmuramoyl-L-alanyl-D-glutamyl-L-lysine:alanyl-D-alanine ligase (ADP-forming) (EC 6.3.2.10), no gene assigned.
- ATP + Ala-Ala + UDP-N-acetylmuramoyl-L-alanyl-D-gamma-glutamyl-meso-2-6-diaminopimelate => H+ + ADP + Phosphate + UDP-N-acetylmuramoyl-L-alanyl-D-glutamyl-6-carboxy-L-lysyl-D-alanyl- D-alanine in the cytosol. UDP-N-acetylmuramoyl-L-alanyl-D-glutamyl-meso-2,6-diaminoheptanedioate:D-alanyl-D-alanine ligase(ADP-forming) (EC 6.3.2.10), no gene assigned. KEGG R04617; MetaNetX MNXR109004.
- ATP + meso-2,6-Diaminopimelate + UDP-N-acetylmuramoyl-L-alanyl-D-glutamate => H+ + ADP + Phosphate + UDP-N-acetylmuramoyl-L-alanyl-D-gamma-glutamyl-meso-2-6-diaminopimelate in the cytosol. UDP-N-acetylmuramoyl-L-alanyl-D-glutamate:(L)-meso-2,6-diaminoheptanedioate gamma-ligase (ADP-forming) (EC 6.3.2.13), encoded by NZ_CP016211_1_394792_393353 or NZ_CP016211_1_5548191_5547028. KEGG R02788; MetaNetX MNXR107722.

Genes: NZ_CP016211_1_9747947_9749215, NZ_CP016211_1_11068045_11066945, NZ_CP016211_1_14477427_14478356, NZ_CP016211_1_394792_393353, NZ_CP016211_1_5548191_5547028, NZ_CP016211_1_11002269_11003297, NZ_CP016211_1_386928_385561